# Solute transport > carrier-mediated transport > MFS superfamily > DHA-1 family > metal chelator transporter (ZIF/TOM)

Organism: Zostera marina
Source: MapMan bin assignment (PLAZA 5.0)

Genes assigned to this bin (3):
- Zosma06g21860
- Zosma06g21870
- Zosma06g21880

Identifier: 24.2.2.2.1
Parent bin: Solute transport > carrier-mediated transport > MFS superfamily > DHA-1 family
